Organism: Oceanidesulfovibrio marinus CS1, genome GCF_013085545.1 (Thermodesulfobacteriota); 4 of 4 orthologous groups of one pathway present.

- ProB, Glutamate 5-kinase (COG0263; EC 2.7.2.11): E8L03_RS17990 (WP_144305094.1, 395 aa)
- ProA, Gamma-glutamyl phosphate reductase (COG0014; EC 1.2.1.41): E8L03_RS05400 (WP_244963671.1, 422 aa)
- ProC, Pyrroline-5-carboxylate reductase (COG0345; EC 1.5.1.2): E8L03_RS06160 (WP_144305733.1, 266 aa)
- OCDMu, Ornithine cyclodeaminase (COG2423; EC 4.3.1.12): E8L03_RS11175 (WP_216367897.1, 312 aa), E8L03_RS14060 (WP_171267682.1, 330 aa)

Pathway or system: Proline biosynthesis.
